A KEGG organism pathway
Organism: Leptotrichia hongkongensis (Prokaryotes > Bacteria > Fusobacteriota > Leptotrichia)
Genes are placed on KEGG's reference pathway by orthology. The organism may not use every step.
Only part of this genome's gene assignments is listed here.

Reaction sequence 1
1) Acetyl-CoA <=> Acetyl phosphate. Acetyl-CoA + Orthophosphate <=> CoA + Acetyl phosphate (R00230, EC 2.3.1.8). Catalysed by phosphate acetyltransferase: JMUB5056_0192; putative phosphotransacetylase: JMUB5056_0039.
2) Acetyl phosphate <=> Acetate. ATP + Acetate <=> ADP + Acetyl phosphate (R00315, EC 2.7.2.1). Catalysed by acetate kinase: JMUB5056_0193.

Further reactions
* Acetyl-CoA => Malonyl-CoA. ATP + Acetyl-CoA + HCO3- <=> ADP + Orthophosphate + Malonyl-CoA (R00742, EC 6.4.1.2). Catalysed by acetyl-CoA carboxylase, biotin carboxylase subunit: JMUB5056_1546, JMUB5056_1926; acetyl-CoA carboxylase carboxyl transferase subunit alpha: JMUB5056_1663; acetyl-CoA carboxylase carboxyl transferase subunit beta: JMUB5056_1664.
* Acetyl-CoA => Pyruvate. 2 Reduced ferredoxin + Acetyl-CoA + CO2 + 2 H+ <=> 2 Oxidized ferredoxin + Pyruvate + CoA (R01196, EC 1.2.7.1). Catalysed by pyruvate-ferredoxin/flavodoxin oxidoreductase: JMUB5056_0382.
* Acetyl-CoA => Pyruvate. Pyruvate + CoA + Oxidized flavodoxin <=> Acetyl-CoA + CO2 + Reduced flavodoxin (R10866, EC 1.2.8.1). Catalysed by pyruvate-ferredoxin/flavodoxin oxidoreductase: JMUB5056_0382.
* Phosphoenolpyruvate => Oxaloacetate. Orthophosphate + Oxaloacetate <=> H2O + Phosphoenolpyruvate + CO2 (R00345, EC 4.1.1.31). Catalysed by phosphoenolpyruvate carboxylase: JMUB5056_0409.
* Formate + Tetrahydrofolate => 10-Formyltetrahydrofolate. Tetrahydrofolate + Formate + ATP <=> ADP + Orthophosphate + 10-Formyltetrahydrofolate (R00943, EC 6.3.4.3). Catalysed by formate--tetrahydrofolate ligase: JMUB5056_1775.
* 10-Formyltetrahydrofolate => 5,10-Methenyltetrahydrofolate. 5,10-Methenyltetrahydrofolate + H2O <=> 10-Formyltetrahydrofolate + H+ (R01655, EC 3.5.4.9). Catalysed by methylenetetrahydrofolate dehydrogenase (NADP+) / methenyltetrahydrofolate cyclohydrolase: JMUB5056_1996.
* 5,10-Methenyltetrahydrofolate => 5,10-Methylenetetrahydrofolate. 5,10-Methylenetetrahydrofolate + NADP+ <=> 5,10-Methenyltetrahydrofolate + NADPH (R01220, EC 1.5.1.5). Catalysed by methylenetetrahydrofolate dehydrogenase (NADP+) / methenyltetrahydrofolate cyclohydrolase: JMUB5056_1996.
* 5,10-Methylenetetrahydrofolate => 5-Methyltetrahydrofolate. 5-Methyltetrahydrofolate + NAD+ <=> 5,10-Methylenetetrahydrofolate + NADH + H+ (R07168, EC 1.5.1.54). Catalysed by methylenetetrahydrofolate reductase (NADH): JMUB5056_1604.

This pathway is Carbon fixation pathways in prokaryotes - Leptotrichia hongkongensis.
KEGG pathway lhg00720
Class: Metabolism > Energy metabolism

Modules complete in this genome
* Phosphate acetyltransferase-acetate kinase pathway, acetyl-CoA => acetate (M00579)
